Path2Models BMID000000140914: Ascorbate and aldarate metabolism
Organism: Xanthomonas albilineans (strain GPE PC73 / CFBP 7063)
6 reactions and 6 genes.
The model assigns no subsystems; reactions are grouped by the KEGG pathway of their KEGG reaction, so a group may be only a fragment of its pathway. Arrows are two-way because the pipeline did not curate directions.

reaction | equation | compartment | EC | gene rule | PMID
MNXR5727_i: 2,5-dioxopentanoate:NADP+ 5-oxidoreductase | H2O + NADP(+) + 2,5-dioxopentanoate <-> 2 H(+) + 2-oxoglutarate + NADPH | intracellular | 1.2.1.-, 1.2.1.26, 1.2.1.3 | XALc_1221 | -
MNXR60472_i: R07671 | ascorbate + Protein N(pi)-phospho-L-histidine <-> Protein histidine + L-ascorbate-6-phosphate | intracellular | 2.7.1.69 | XALc_2144 | -
MNXR5652_i: L-Gulono-1,4-lactone lactonohydrolase | H2O + L-gulono-1,4-lactone <-> H(+) + L-gulonate | intracellular | 3.1.1.17, 3.1.1.25 | MetaCyc_GJN1_2742_MONOMER | -
MNXR24865_i: UDP-glucose:NAD+ 6-oxidoreductase | H2O + UDP-D-glucose(2-) + 2 NAD(+) <-> 3 H(+) + 2 NADH(2-) + UDP-alpha-D-glucuronate(3-) | intracellular | 1.1.1.22 | XALc_1655 or MetaCyc_GJN1_1651_MONOMER | -
MNXR26808_i: L-galactose:NAD+ 1-oxidoreductase | H(+) + NADH(2-) + L-galactono-1,4-lactone <-> L-galactopyranose + NAD(+) | intracellular | 1.1.1.122, 1.1.1.316 | XALc_0444 | -
MNXR31570_i: D-Glucuronolactone:NAD+ oxidoreductase | 3 H(+) + NADH(2-) + D-glucarate <-> D-glucurono-6,3-lactone + 2 H2O + NAD(+) | intracellular | 1.2.1.3 | XALc_1221 | -